Organism: Ananas comosus
Source: MapMan bin assignment (PLAZA 5.0)

Genes assigned to this bin (8):
Aco009199, Aco010317, Aco011942, Aco013070, Aco022779, Aco027588, LOC109703786, LOC109711122

MapMan bin: Chromatin organisation > chromatin structure > DNA bending > architectural protein (HMG-B)
Identifier: 12.1.3.1
Parent bin: Chromatin organisation > chromatin structure > DNA bending
